Iron-sulfur cluster biosynthesis in Hymenobacter rigui

Class: Cofactor biosynthesis. Proteins placed by automatic annotation (unreviewed entries).

Member: cysteine desulfurase (EC 2.8.1.7). Genes: iscS (EI291_20325, A0A428KCG0)
  (sulfur carrier)-H + L-cysteine = (sulfur carrier)-SH + L-alanine [RHEA:43892]
